FoxO signaling pathway - Xiphophorus couchianus (Monterrey platyfish)
KEGG pathway xco04068
Organism: Xiphophorus couchianus (Monterrey platyfish) (Eukaryotes > Animals > Fishes > other Teleostei)
The steps and any description are KEGG's general ones. This genome's genes are matched to them by orthology.
Class: Environmental Information Processing > Signal transduction

The forkhead box O (FOXO) family of transcription factors regulates the expression of genes in cellular physiological events including apoptosis, cell-cycle control, glucose metabolism, oxidative stress resistance, and longevity. A central regulatory mechanism of FOXO proteins is phosphorylation by the serine-threonine kinase Akt/protein kinase B (Akt/PKB), downstream of phosphatidylinositol 3-kinase (PI3K), in response to insulin or several growth factors. Phosphorylation at three conserved residues results in the export of FOXO proteins from the nucleus to the cytoplasm, thereby decreasing expression of FOXO target genes. In contrast, the stress-activated c-Jun N-terminal kinase (JNK) and the energy sensing AMP-activated protein kinase (AMPK), upon oxidative and nutrient stress stimuli phosphorylate and activate FoxOs. Aside from PKB, JNK and AMPK, FOXOs are regulated by multiple players through several post-translational modifications, including phosphorylation, but also acetylation, methylation and ubiquitylation.

Interactions and regulation (reference wiring, genes placed by orthology):
- Key: -> activation, -| inhibition, => induced expression, =| repressed expression, --- binding, -+- dissociation, ..> indirect effect, -/- lost interaction, ... state change.
- tgfb1a group (tgfb1a, tgfb5, tgfb3, 114158174 [TGFB3]) -> tgfbr1b/tgfbr2b/114156140 [TGFBR2]
- tgfbr1b/tgfbr2b/114156140 [TGFBR2] -> smad3b/114142996 [SMAD3]
- ADP -> stk11
- stk11 -> prkaa1 group (prkaa1, prkaa2, prkab2, prkab1a, prkab1b, prkag1, prkag3a, prkag3b, 114136781 [PRKAG], 114146518 [PRKAG]); foxo1a group (foxo1a, foxo3a, foxo3b, foxo4, 114153516 [FOXO1], 114156418 [FOXO3], 114142298 [FOXO6]) (phosphorylation)
- prkaa1 group -> foxo1a group (phosphorylation)
- AMP -> stk11
- smad4a/114141666 [SMAD4]/114154836 [SMAD4] -> smad3b/114142996 [SMAD3]
- mapk8a group (mapk8a, mapk9, mapk10, mapk8b) -> foxo1a group (phosphorylation)
- 114135604 [STK4] -> foxo1a group (phosphorylation)
- nlk1/nlk2 -| foxo1a group (phosphorylation)
- igf3/igf1 -> igf1ra/114143064 [IGF1R]
- igf1ra/114143064 [IGF1R] -> irs2b group (irs2b, irs4b, 114157029 [IRS1], 114140419 [IRS2], 114141249 [IRS2])
- irs2b group -> pik3cd group (pik3cd, pik3ca, pik3cb, pik3r2, pik3r1, 114146763 [PIK3CA_B_D], 114157035 [PIK3CA_B_D], 114141391 [PIK3R1_2_3], 114144576 [PIK3R1_2_3], 114145908 [PIK3R1_2_3], 114150685 [PIK3R1_2_3])
- pik3cd group -> Phosphatidylinositol-3,4,5-trisphosphate
- Phosphatidylinositol-3,4,5-trisphosphate -> pdpk1b
- pdpk1b -> ikbkb/114138537 [IKBKA]/114151890 [IKBKA]; akt1 group (akt1, akt3a, akt3b, akt2); sgk2b group (sgk2b, sgk1, sgk2a, sgk3, 114156054 [SGK1]) (phosphorylation)
- sgk2b group -| foxo1a group (phosphorylation)
- akt1 group -> ikbkb/114138537 [IKBKA]/114151890 [IKBKA] (phosphorylation)
- akt1 group -| foxo1a group (phosphorylation)
- ikbkb/114138537 [IKBKA]/114151890 [IKBKA] -| foxo1a group (phosphorylation)
- ikbkb/114138537 [IKBKA]/114151890 [IKBKA] -| ptena/ptenb
- ptena/ptenb -| Phosphatidylinositol-3,4,5-trisphosphate (dephosphorylation)
- insb/ins -> insra/insrb
- insra/insrb -> irs2b group
- 114138924 [SETD7] group (114138924 [SETD7], 114138925 [SETD7], 114138929 [SETD7], 114139661 [SETD7]) -| foxo1a group (methylation)
- L-Glutamate -> grm1b/grm1a
- grm1b/grm1a --- homer2 group (homer2, homer1, homer3b, homer1b, 114146960 [HOMER]); agap2/114135418 [AGAP2]
- homer2 group -> pik3cd group (indirect effect)
- agap2/114135418 [AGAP2] -> pik3cd group (indirect effect)
- il10 -> stat3 (indirect effect)
- stat3 -> foxo1a group
- csnk1e -> foxo1a group (phosphorylation)
- mapk14b group (mapk14b, mapk12a, mapk13, mapk14a, mapk12b, mapk11, 114147906 [P38]) -> foxo1a group (phosphorylation)
- cdk2 -| foxo1a group (phosphorylation)
- prmt1 -> foxo1a group (methylation)
- usp7 -| foxo1a group
- foxo1a group => ccnb1 group (ccnb1, ccnb2, ccnp, ccnb3); ccnd1 group (ccnd1, ccnd2a, ccndx, 114160881 [CCND2]); ccng2/114154003 [CCNG2]; cdkn2; cdkn2d; cdkn1a/cdkn1d; cdkn1bb/114161104 [CDKN1B]; rbl2; plk1 group (plk1, plk2b, plk3, plk4); gadd45aa group (gadd45aa, gadd45b, gadd45ga, 114134066 [GADD45], 114149816 [GADD45]); cd40lg/faslg; bcl2l11; tnfsf10/114133909 [TNFSF10]; bcl6ab/bcl6aa; bnip4/114149301 [BNIP3]; atg12; gabarapa group (gabarapa, gabarapl2, 114142188 [GABARAP], 114143695 [GABARAP]); cat; sod2; atm; pck1/pck2; g6pc2 group (g6pc2, g6pc1a.2, g6pc3, 114151691 [G6PC]); il7r; klf2b; s1pr1/s1pr4; rag1/rag2; fbxo32/fbxo25
- egf -> egfra/114136421 [EGFR]
- egfra/114136421 [EGFR] -> grb2b
- grb2b -> sos2/sos1
- sos2/sos1 -> hras/kras/114160036 [KRAS]
- hras/kras/114160036 [KRAS] -> braf/raf1a/araf
- braf/raf1a/araf -> map2k1/map2k2a (phosphorylation)
- map2k1/map2k2a -> mapk1/114160039 [ERK] (phosphorylation)
- mapk1/114160039 [ERK] -| foxo1a group (phosphorylation)

Genes:
- foxg1c (114133630): forkhead box protein G1-like [K09385]
- 114133909: LOW QUALITY PROTEIN: tumor necrosis factor ligand superfamily member 10-like [K04721]
- plk4 (114133930): serine/threonine-protein kinase PLK4 [K08863; EC 2.7.11.21]
- 114134066: growth arrest and DNA damage-inducible protein GADD45 beta-like [K04402]
- tgfb3 (114134077): transforming growth factor beta-3 proprotein [K13377]
- akt1 (114134115): RAC-alpha serine/threonine-protein kinase [K04456; EC 2.7.11.1]
- rbl2 (114134429): retinoblastoma-like protein 2 isoform X1 [K16332]
- sos2 (114134500): son of sevenless homolog 2 isoform X1 [K03099]
- foxo3a (114134723): forkhead box protein O3-like [K09408]
- grm1b (114134732): metabotropic glutamate receptor 1-like isoform X1 [K04603]
- il10 (114134980): interleukin-10 [K05443]
- mapk14b (114135071): mitogen-activated protein kinase 14 isoform X1 [K04441; EC 2.7.11.24]
- prkag1 (114135195): 5'-AMP-activated protein kinase subunit gamma-1 [K07200]
- 114135418: arf-GAP with GTPase, ANK repeat and PH domain-containing protein 1-like [K17848]
- 114135604: serine/threonine-protein kinase 4-like [K04411]
- hras (114135737): GTPase HRas [K02833]
- cdk2 (114135983): cyclin-dependent kinase 2 [K02206; EC 2.7.11.22]
- pck1 (114136174): phosphoenolpyruvate carboxykinase, cytosolic [GTP] [K01596; EC 4.1.1.32]
- mapk12a (114136221): mitogen-activated protein kinase 12-like [K04441; EC 2.7.11.24]
- cdkn1a (114136223): cyclin-dependent kinase inhibitor 1-like isoform X1 [K06625]
- 114136421: melanoma receptor tyrosine-protein kinase isoform X1 [K04361; EC 2.7.10.1]
- pck2 (114136531): phosphoenolpyruvate carboxykinase [GTP], mitochondrial [K01596; EC 4.1.1.32]
- tnfsf10 (114136640): tumor necrosis factor ligand superfamily member 10-like isoform X1 [K04721]
- 114136781: 5'-AMP-activated protein kinase subunit gamma-2-like [K07200]
- sgk3 (114136852): serine/threonine-protein kinase Sgk3 isoform X1 [K13304; EC 2.7.11.1]
- mapk8a (114137669): mitogen-activated protein kinase 8-like isoform X1 [K04440; EC 2.7.11.24]
- bnip4 (114137730): BCL2/adenovirus E1B 19 kDa protein-interacting protein 3 [K15464]
- prkag3a (114137891): 5'-AMP-activated protein kinase subunit gamma-1-like isoform X1 [K07200]
- akt3a (114137948): RAC-gamma serine/threonine-protein kinase [K04456; EC 2.7.11.1]
- foxg1b (114138049): forkhead box protein G1-like [K09385]
- ptena (114138179): phosphatidylinositol 3,4,5-trisphosphate 3-phosphatase and dual-specificity protein phosphatase PTEN isoform X1 [K01110; EC 3.1.3.16, 3.1.3.48, 3.1.3.67]
- sirt1 (114138276): NAD-dependent protein deacetylase sirtuin-1 [K11411; EC 2.3.1.286]
- 114138537: inhibitor of nuclear factor kappa-B kinase subunit alpha-like [K04467; EC 2.7.11.10]
- bcl2l11 (114138596): bcl-2-like protein 11 isoform X1 [K16341]
- egf (114138665): pro-epidermal growth factor [K04357]
- 114138924: histone-lysine N-methyltransferase SETD7-like isoform X1 [K11431; EC 2.1.1.364]
- 114138925: histone-lysine N-methyltransferase SETD7-like isoform X1 [K11431; EC 2.1.1.364]
- 114138929: histone-lysine N-methyltransferase SETD7-like isoform X1 [K11431; EC 2.1.1.364]
- cd40lg (114139005): tumor necrosis factor ligand superfamily member 6-like [K04389]
- mapk9 (114139131): mitogen-activated protein kinase 9-like isoform X1 [K04440; EC 2.7.11.24]
- foxo4 (114139195): forkhead box protein O4 [K12358]
- tgfb5 (114139436): transforming growth factor beta-2 proprotein-like [K13376]
- insb (114139621): insulin-like [K04526]
- 114139661: histone-lysine N-methyltransferase SETD7-like [K11431; EC 2.1.1.364]
- agap2 (114140270): arf-GAP with GTPase, ANK repeat and PH domain-containing protein 2 isoform X1 [K17848]
- 114140419: insulin receptor substrate 2-like isoform X1 [K07187]
- raf1a (114140577): RAF proto-oncogene serine/threonine-protein kinase isoform X1 [K04366; EC 2.7.11.1]
- atg12 (114140696): ubiquitin-like protein ATG12 isoform X1 [K08336]
- 114141249: insulin receptor substrate 2-B-like [K07187]
- 114141391: phosphatidylinositol 3-kinase regulatory subunit gamma-like isoform X1 [K02649]
- s1pr1 (114141466): sphingosine 1-phosphate receptor 1 [K04288]
- 114141666: mothers against decapentaplegic homolog 4-like isoform X1 [K04501]
- sgk2b (114141844): serine/threonine-protein kinase Sgk1-like [K13302; EC 2.7.11.1]
- 114142188: gamma-aminobutyric acid receptor-associated protein-like 1 [K08341]
- mapk13 (114142233): mitogen-activated protein kinase 13-like [K04441; EC 2.7.11.24]
- fbxo32 (114142269): F-box only protein 32 isoform X1 [K10305]
- 114142298: forkhead box protein O3-like [K17847]
- igf3 (114142519): insulin-like growth factor I isoform X1 [K05459]
- homer2 (114142602): homer protein homolog 2 isoform X1 [K15010]
- 114142996: mothers against decapentaplegic homolog 3 [K23605]
- 114143064: insulin-like growth factor 1 receptor [K05087; EC 2.7.10.1]
- ccnd1 (114143123): G1/S-specific cyclin-D1 [K04503]
- ccnb2 (114143200): G2/mitotic-specific cyclin-B2-like [K21770]
- 114143695: gamma-aminobutyric acid receptor-associated protein-like 2 [K08341]
- plk1 (114143902): serine/threonine-protein kinase PLK1 [K06631; EC 2.7.11.21]
- akt3b (114144319): RAC-gamma serine/threonine-protein kinase-like [K04456; EC 2.7.11.1]
- crebbpa (114144407): CREB-binding protein-like isoform X1 [K04498; EC 2.3.1.48]
- 114144576: phosphatidylinositol 3-kinase regulatory subunit alpha-like isoform X1 [K02649]
- mapk14a (114144636): mitogen-activated protein kinase 14A-like [K04441; EC 2.7.11.24]
- pik3cd (114144651): phosphatidylinositol 4,5-bisphosphate 3-kinase catalytic subunit delta isoform isoform X1 [K00922; EC 2.7.1.153]
- cdkn2 (114144722): cyclin-dependent kinase 4 inhibitor [K04685]
- tgfbr2b (114145015): TGF-beta receptor type-2-like [K04388; EC 2.7.11.30]
- sos1 (114145177): son of sevenless homolog 1 isoform X1 [K03099]
- cdkn2d (114145328): cyclin-dependent kinase 4 inhibitor [K06623]
- 114145908: phosphatidylinositol 3-kinase regulatory subunit gamma-like isoform X1 [K02649]
- klf2b (114146012): Krueppel-like factor 2 [K17845]
- pik3r2 (114146103): phosphatidylinositol 3-kinase regulatory subunit gamma-like isoform X1 [K02649]
- prkab2 (114146413): 5'-AMP-activated protein kinase subunit beta-2-like [K07199]
- insra (114146472): insulin receptor [K04527; EC 2.7.10.1]
- 114146518: 5'-AMP-activated protein kinase subunit gamma-1-like isoform X1 [K07200]
- egfra (114146596): epidermal growth factor receptor isoform X1 [K04361; EC 2.7.10.1]
- 114146763: phosphatidylinositol 4,5-bisphosphate 3-kinase catalytic subunit alpha isoform [K00922; EC 2.7.1.153]
- bcl6ab (114146917): B-cell lymphoma 6 protein homolog [K15618]
- plk3 (114146922): serine/threonine-protein kinase PLK3 [K08862; EC 2.7.11.21]
- stk11 (114146932): serine/threonine-protein kinase STK11 [K07298; EC 2.7.11.1]
- 114146960: homer protein homolog 3-like isoform X1 [K15010]
- gadd45aa (114147177): growth arrest and DNA damage-inducible protein GADD45 alpha isoform X1 [K04402]
- sgk2a (114147442): serine/threonine-protein kinase Sgk2 [K13303; EC 2.7.11.1]
- g6pc2 (114147579): glucose-6-phosphatase 2 [K01084; EC 3.1.3.9]
- irs2b (114147878): insulin receptor substrate 2-like isoform X1 [K07187]
- 114147906: mitogen-activated protein kinase 12-like [K04441; EC 2.7.11.24]
- prmt1 (114148191): protein arginine N-methyltransferase 1 isoform X1 [K11434; EC 2.1.1.319]
- prkag3b (114148431): 5'-AMP-activated protein kinase subunit gamma-1-like isoform X1 [K07200]
- prkaa1 (114149149): 5'-AMP-activated protein kinase catalytic subunit alpha-1 [K07198; EC 2.7.11.31]
- pik3r1 (114149262): phosphatidylinositol 3-kinase regulatory subunit alpha isoform X1 [K02649]
- 114149301: BCL2/adenovirus E1B 19 kDa protein-interacting protein 3-like [K15464]
- smad4a (114149415): mothers against decapentaplegic homolog 4-like isoform X1 [K04501]
- ccng2 (114149655): cyclin-G2-like [K10146]
- tgfbr1b (114149782): TGF-beta receptor type-1-like isoform X1 [K04674; EC 2.7.11.30]
- ccnb1 (114149794): G2/mitotic-specific cyclin-B1 [K05868]
- 114149816: growth arrest and DNA damage-inducible protein GADD45 gamma-like [K04402]
- homer1 (114149907): homer protein homolog 1 isoform X1 [K15010]
- prkab1a (114149978): 5'-AMP-activated protein kinase subunit beta-1 [K07199]
- mapk10 (114150017): mitogen-activated protein kinase 10 isoform X1 [K04440; EC 2.7.11.24]
- skp2 (114150144): S-phase kinase-associated protein 2 [K03875]
- il7r (114150235): interleukin-7 receptor subunit alpha isoform X1 [K05072]
- faslg (114150361): tumor necrosis factor ligand superfamily member 6 [K04389]
- s1pr4 (114150402): sphingosine 1-phosphate receptor 4 [K04293]
- pik3ca (114150541): phosphatidylinositol 4,5-bisphosphate 3-kinase catalytic subunit alpha isoform-like [K00922; EC 2.7.1.153]
- insrb (114150578): insulin receptor-like [K04527; EC 2.7.10.1]
- ptenb (114150599): phosphatidylinositol 3,4,5-trisphosphate 3-phosphatase and dual-specificity protein phosphatase PTEN-like isoform X1 [K01110; EC 3.1.3.16, 3.1.3.48, 3.1.3.67]
- 114150685: phosphatidylinositol 3-kinase regulatory subunit gamma-like isoform X1 [K02649]
- homer3b (114150714): homer protein homolog 3 isoform X1 [K15010]
- bcl6aa (114150891): B-cell lymphoma 6 protein isoform X1 [K15618]
- prkaa2 (114150901): 5'-AMP-activated protein kinase catalytic subunit alpha-2 isoform X1 [K07198; EC 2.7.11.31]
- map2k2a (114151477): dual specificity mitogen-activated protein kinase kinase 2 [K04369; EC 2.7.12.2]
- gadd45b (114151556): growth arrest and DNA damage-inducible protein GADD45 beta [K04402]
- g6pc1a.2 (114151679): glucose-6-phosphatase [K01084; EC 3.1.3.9]
- 114151691: glucose-6-phosphatase-like [K01084; EC 3.1.3.9]
- mapk8b (114151722): mitogen-activated protein kinase 8 isoform X1 [K04440; EC 2.7.11.24]
- rag1 (114151760): V(D)J recombination-activating protein 1 [K10628; EC 2.3.2.27]
- ep300a (114151812): histone acetyltransferase p300-like isoform X1 [K04498; EC 2.3.1.48]
- 114151890: inhibitor of nuclear factor kappa-B kinase subunit alpha-like isoform X1 [K04467; EC 2.7.11.10]
- g6pc3 (114151936): glucose-6-phosphatase 3 [K01084; EC 3.1.3.9]
- ccnd2a (114152343): G1/S-specific cyclin-D2-like isoform X1 [K10151]
- rag2 (114152620): V(D)J recombination-activating protein 2 [K10988]
- 114153516: forkhead box protein O1-A-like [K07201]
- ins (114153755): insulin isoform X1 [K04526]
- 114154003: cyclin-G2-like [K10146]
- mapk1 (114154145): mitogen-activated protein kinase 1 [K04371; EC 2.7.11.24]
- araf (114154407): serine/threonine-protein kinase A-Raf-like [K08845; EC 2.7.11.1]
- ikbkb (114154613): inhibitor of nuclear factor kappa-B kinase subunit beta [K07209; EC 2.7.11.10]
- plk2b (114154687): serine/threonine-protein kinase PLK2 [K08861; EC 2.7.11.21]
- 114154836: mothers against decapentaplegic homolog 4-like [K04501]
- homer1b (114154982): homer protein homolog 1-like isoform X1 [K15010]
- prkab1b (114155009): 5'-AMP-activated protein kinase subunit beta-1-like [K07199]
- gadd45ga (114155224): growth arrest and DNA damage-inducible protein GADD45 gamma [K04402]
- foxg1a (114155335): forkhead box protein G1 [K09385]
- cdkn1bb (114155712): cyclin-dependent kinase inhibitor 1B-like [K06624]
- 114156054: serine/threonine-protein kinase Sgk1-like [K13302; EC 2.7.11.1]
- 114156140: TGF-beta receptor type-2-like [K04388; EC 2.7.11.30]
- smad3b (114156401): mothers against decapentaplegic homolog 3 [K23605]
- 114156418: forkhead box protein O6-like [K09408]
- kras (114156567): GTPase KRas isoform X1 [K07827]
- ccnb3 (114156771): G2/mitotic-specific cyclin-B3 [K21771]
- 114157029: insulin receptor substrate 1-B-like [K16172]
- 114157035: phosphatidylinositol 4,5-bisphosphate 3-kinase catalytic subunit alpha isoform-like [K00922; EC 2.7.1.153]
- map2k1 (114157072): dual specificity mitogen-activated protein kinase kinase 1 [K04368; EC 2.7.12.2]
- pdpk1b (114157111): 3-phosphoinositide-dependent protein kinase 1 [K06276; EC 2.7.11.1]
- igf1ra (114157257): insulin-like growth factor 1 receptor [K05087; EC 2.7.10.1]
- gabarapa (114157312): gamma-aminobutyric acid receptor-associated protein [K08341]
- irs4b (114157700): insulin receptor substrate 2-B-like [K07187]
- slc2a4 (114157716): solute carrier family 2, facilitated glucose transporter member 4 [K07191]
- 114158174: transforming growth factor beta-3 proprotein-like [K13377]
- foxo3b (114158350): forkhead box protein O3 [K09408]
- sgk1 (114158439): serine/threonine-protein kinase Sgk1 isoform X1 [K13302; EC 2.7.11.1]
- grm1a (114158865): metabotropic glutamate receptor 1 isoform X1 [K04603]
- fbxo25 (114159003): F-box only protein 25 isoform X1 [K10305]
- sod2 (114159008): superoxide dismutase [Mn], mitochondrial [K04564; EC 1.15.1.1]
- nlk1 (114159563): serine/threonine-protein kinase NLK2-like [K04468; EC 2.7.11.24]
- usp7 (114159576): ubiquitin carboxyl-terminal hydrolase 7 isoform X1 [K11838; EC 3.4.19.12]
- csnk1e (114159847): casein kinase I [K08960; EC 2.7.11.1]
- 114160036: GTPase HRas-like [K07827]
- 114160039: mitogen-activated protein kinase 1-like [K04371; EC 2.7.11.24]
- grb2b (114160045): growth factor receptor-bound protein 2 [K04364]
- ep300b (114160057): histone acetyltransferase p300-like isoform X1 [K04498; EC 2.3.1.48]
- crebbpb (114160081): CREB-binding protein-like isoform X1 [K04498; EC 2.3.1.48]
- stat3 (114160261): signal transducer and activator of transcription 3 isoform X1 [K04692]
- ccndx (114160373): G1/S-specific cyclin-D2-like [K10151]
- mapk12b (114160618): mitogen-activated protein kinase 12-like isoform X1 [K04441; EC 2.7.11.24]
- cdkn1d (114160673): cyclin-dependent kinase inhibitor 1-like [K06625]
- 114160881: G1/S-specific cyclin-D2-like [K10151]
- mdm2 (114160947): E3 ubiquitin-protein ligase Mdm2 isoform X1 [K06643; EC 2.3.2.27]
- igf1 (114160998): insulin-like growth factor I isoform X1 [K05459]
- mapk11 (114161013): mitogen-activated protein kinase 11-like [K04441; EC 2.7.11.24]
- braf (114161014): serine/threonine-protein kinase B-raf isoform X1 [K04365; EC 2.7.11.1]
- 114161104: cyclin-dependent kinase inhibitor 1B-like [K06624]
- cat (114161247): catalase [K03781; EC 1.11.1.6]
- tgfb1a (114161405): transforming growth factor beta-1 proprotein-like [K13375]
- akt2 (114161603): RAC-beta serine/threonine-protein kinase [K04456; EC 2.7.11.1]
- ccnp (114161604): G2/mitotic-specific cyclin cdc13-like isoform X1 [K21770]
- foxo1a (114161639): forkhead box protein O1 [K07201]
- pik3cb (114161826): phosphatidylinositol 4,5-bisphosphate 3-kinase catalytic subunit beta isoform [K00922; EC 2.7.1.153]
- nlk2 (114161830): serine/threonine-protein kinase NLK isoform X1 [K04468; EC 2.7.11.24]
- csnk1e (114161839): casein kinase I-like [K08960; EC 2.7.11.1]
- gabarapl2 (114161912): gamma-aminobutyric acid receptor-associated protein-like 2 [K08341]
- atm (114161922): serine-protein kinase ATM [K04728; EC 2.7.11.1]

Compounds on the reference map, across all species:
ADP; AMP; L-Glutamate; D-Glucose; Phosphatidylinositol-3,4,5-trisphosphate

Related pathways:
- Glycolysis / Gluconeogenesis; Citrate cycle (TCA cycle); Oxidative phosphorylation; MAPK signaling pathway; Cell cycle; Ubiquitin mediated proteolysis; Autophagy - animal; Apoptosis; TGF-beta signaling pathway; Insulin signaling pathway
